# Pentose phosphate pathway - Cryptococcus tetragattii
KEGG pathway cteg00030
Organism: Cryptococcus tetragattii (Eukaryotes > Fungi > Basidiomycetes > Tremellomycetes)
Derived from the reference map by orthology, which does not show that the pathway is active here.
Class: Metabolism > Carbohydrate metabolism

[Pentose phosphate pathway (Pentose phosphate cycle) (module M00004, complete in this genome)]
1. beta-D-Glucose 6-phosphate => D-Glucono-1,5-lactone 6-phosphate. beta-D-Glucose 6-phosphate + NADP+ <=> D-Glucono-1,5-lactone 6-phosphate + NADPH + H+ (R02736, EC 1.1.1.363, 1.1.1.49). Catalysed by glucose-6-phosphate 1-dehydrogenase: I308_104162 (91991018). Alternatively: beta-D-Glucose 6-phosphate + NAD+ <=> D-Glucono-1,5-lactone 6-phosphate + NADH + H+ (R10907, EC 1.1.1.363). Catalysed by glucose-6-phosphate 1-dehydrogenase: I308_104162.
2. D-Glucono-1,5-lactone 6-phosphate => 6-Phospho-D-gluconate. D-Glucono-1,5-lactone 6-phosphate + H2O <=> 6-Phospho-D-gluconate (R02035, EC 3.1.1.31). Catalysed by 6-phosphogluconolactonase: I308_100531 (91987389), I308_103120 (91989976).
3. 6-Phospho-D-gluconate => D-Ribulose 5-phosphate. 6-Phospho-D-gluconate + NADP+ <=> D-Ribulose 5-phosphate + CO2 + NADPH + H+ (R01528, EC 1.1.1.44). Catalysed by 6-phosphogluconate dehydrogenase: I308_105107 (91991963). Alternatively: 6-Phospho-D-gluconate + NAD+ <=> D-Ribulose 5-phosphate + CO2 + NADH + H+ (R10221, EC 1.1.1.343). Catalysed by 6-phosphogluconate dehydrogenase: I308_105107.
4. D-Ribulose 5-phosphate <=> D-Xylulose 5-phosphate (R01529, EC 5.1.3.1). Catalysed by ribulose-phosphate 3-epimerase: I308_101049 (91987907).
5. From the product of step 3: D-Ribulose 5-phosphate <=> D-Ribose 5-phosphate. D-Ribose 5-phosphate <=> D-Ribulose 5-phosphate (R01056, EC 5.3.1.6). Catalysed by ribose 5-phosphate isomerase A: I308_105483 (91992338); ribose 5-phosphate isomerase B: I308_100898 (91987756).
6. D-Ribose 5-phosphate + D-Xylulose 5-phosphate <=> Sedoheptulose 7-phosphate + D-Glyceraldehyde 3-phosphate. Sedoheptulose 7-phosphate + D-Glyceraldehyde 3-phosphate <=> D-Ribose 5-phosphate + D-Xylulose 5-phosphate (R01641, EC 2.2.1.1). Catalysed by transketolase: I308_100279 (91987137).
7. Sedoheptulose 7-phosphate + D-Glyceraldehyde 3-phosphate <=> D-Erythrose 4-phosphate + D-Fructose 6-phosphate (R08575, EC 2.2.1.2). Catalysed by transaldolase: I308_101570 (91988428), I308_105321 (91992177).
8. D-Erythrose 4-phosphate + D-Xylulose 5-phosphate <=> D-Fructose 6-phosphate + D-Glyceraldehyde 3-phosphate. D-Fructose 6-phosphate + D-Glyceraldehyde 3-phosphate <=> D-Erythrose 4-phosphate + D-Xylulose 5-phosphate (R01067, EC 2.2.1.1). Catalysed by transketolase: I308_100279.
9. D-Fructose 6-phosphate <=> alpha-D-Glucose 6-phosphate. alpha-D-Glucose 6-phosphate <=> D-Fructose 6-phosphate (R13199, EC 5.3.1.9). Catalysed by glucose-6-phosphate isomerase: I308_101464 (91988322).
10. alpha-D-Glucose 6-phosphate <=> beta-D-Glucose 6-phosphate (R02739, EC 5.3.1.9). Catalysed by glucose-6-phosphate isomerase: I308_101464.

[Formaldehyde assimilation, ribulose monophosphate pathway (module M00345, partly present)]
1. D-Ribulose 5-phosphate + Formaldehyde <=> D-arabino-Hex-3-ulose 6-phosphate. Reaction R05338. No gene is listed for this step.
2. D-arabino-Hex-3-ulose 6-phosphate <=> D-Fructose 6-phosphate. Reaction R05339. No gene is listed for this step.
3. D-Fructose 6-phosphate => D-Fructose 1,6-bisphosphate. ATP + D-Fructose 6-phosphate <=> ADP + D-Fructose 1,6-bisphosphate (R00756, EC 2.7.1.11). Catalysed by 6-phosphofructokinase 1: I308_100744 (91987602).
4. D-Fructose 1,6-bisphosphate <=> D-Glyceraldehyde 3-phosphate. D-Fructose 1,6-bisphosphate <=> Glycerone phosphate + D-Glyceraldehyde 3-phosphate (R01068, EC 4.1.2.13). Catalysed by fructose-bisphosphate aldolase, class II: I308_101854 (91988712), I308_106751 (91993604).

[Further reactions]
D-Ribose 5-phosphate <=> 5-Phospho-alpha-D-ribose 1-diphosphate. ATP + D-Ribose 5-phosphate <=> AMP + 5-Phospho-alpha-D-ribose 1-diphosphate (R01049, EC 2.7.6.1). Catalysed by ribose-phosphate pyrophosphokinase: I308_104244 (91991100), I308_104530 (91991386).
D-Xylulose 5-phosphate => D-Glyceraldehyde 3-phosphate. D-Xylulose 5-phosphate + Orthophosphate <=> Acetyl phosphate + D-Glyceraldehyde 3-phosphate + H2O (R01621, EC 4.1.2.9). Catalysed by xylulose-5-phosphate/fructose-6-phosphate phosphoketolase: I308_103216 (91990072), I308_105011 (91991867).
D-Fructose 1,6-bisphosphate => D-Fructose 6-phosphate. D-Fructose 1,6-bisphosphate + H2O <=> D-Fructose 6-phosphate + Orthophosphate (R00762, EC 3.1.3.11). Catalysed by fructose-1,6-bisphosphatase I: I308_102955 (91989811).
alpha-D-Glucose 6-phosphate <=> beta-D-Fructose 6-phosphate (R02740, EC 5.3.1.9). Catalysed by glucose-6-phosphate isomerase: I308_101464.
D-Gluconic acid => 6-Phospho-D-gluconate. ATP + D-Gluconic acid <=> ADP + 6-Phospho-D-gluconate (R01737, EC 2.7.1.12). Catalysed by gluconokinase: I308_102344 (91989201).
D-Glucono-1,5-lactone => D-Gluconic acid. D-Glucono-1,5-lactone + H2O <=> D-Gluconic acid (R01519, EC 3.1.1.17). Catalysed by gluconolactonase: I308_105534 (91992389).
alpha-D-Ribose 1-phosphate <=> D-Ribose 5-phosphate (R01057, EC 5.4.2.2). Catalysed by phosphoglucomutase: I308_106469 (91993324).

[Modules complete in this genome]
Pentose phosphate pathway (Pentose phosphate cycle) (M00004)
PRPP biosynthesis, ribose-5P => PRPP (M00005)
Pentose phosphate pathway, oxidative phase, glucose-6P => ribulose-5P (M00006)
Pentose phosphate pathway, non-oxidative phase, fructose-6P => ribose-5P (M00007)
